MapMan bin: Solute transport > carrier-mediated transport > CDF superfamily
Species: Oryza sativa Japonica Group
Database: MapMan bin assignment (MapMan store resource 541)
Identifier: 24.2.9
Parent bin: Solute transport > carrier-mediated transport
Child terms with annotated genes: Solute transport > carrier-mediated transport > CDF superfamily > CaCA family (17); Solute transport > carrier-mediated transport > CDF superfamily > CDF family (10)

Solute transport > carrier-mediated transport > CDF superfamily > CaCA family (17):
LOC4330140, LOC_Os03g40320, LOC107276477, LOC4349770, LOC4331825, LOC4339806, LOC4324573, LOC4352835, LOC_Os02g21009, LOC4333615, LOC4333044, NCL1, LOC4348706, LOC4328874, LOC4337242, LOC9271552, LOC4351058

Solute transport > carrier-mediated transport > CDF superfamily > CDF family (10):
LOC4332125, LOC4327371, LOC4345598, LOC4332819, LOC4330894, LOC4325974, LOC4331262, LOC9269174, LOC4339024, LOC4337694
